Novobiocin biosynthesis - Mycobacterium adipatum
KEGG pathway madi00401
Organism: Mycobacterium adipatum (Prokaryotes > Bacteria > Actinomycetota > Mycobacterium)
Derived from the reference map by orthology, which does not show that the pathway is active here.
Only part of this genome's gene assignments is listed here.
Class: Metabolism > Biosynthesis of other secondary metabolites

## Reactions
- L-Tyrosine <=> 3-(4-Hydroxyphenyl)pyruvate. L-Tyrosine + 2-Oxoglutarate <=> 3-(4-Hydroxyphenyl)pyruvate + L-Glutamate (R00734, EC 2.6.1.9). Catalysed by histidinol-phosphate aminotransferase: A7U43_04985, A7U43_13335, A7U43_17020.
- Prephenate => 3-(4-Hydroxyphenyl)pyruvate. Prephenate + NAD+ <=> 3-(4-Hydroxyphenyl)pyruvate + CO2 + NADH + H+ (R01728, EC 1.3.1.12). Catalysed by prephenate dehydrogenase: A7U43_05070.
